# Protein biosynthesis > organelle machinery > plastidial ribosome > large ribosomal subunit proteome > component psRPL11

Organism: Oryza sativa ssp. indica
Source: MapMan bin assignment (PLAZA 5.0)

Genes assigned to this bin (1):
- OsR498G0305143000.01

Identifier: 17.7.2.1.9
Parent bin: Protein biosynthesis > organelle machinery > plastidial ribosome > large ribosomal subunit proteome
